# Pyrimidine metabolism - Chryseomicrobium aureum WGS1526
KEGG pathway cauu00240
Organism: Chryseomicrobium aureum WGS1526
Derived from the reference map by orthology, which does not show that the pathway is active here.
Only part of this genome's gene assignments is listed here.
Class: Metabolism > Nucleotide metabolism

## Reactions
- Orotate + 5-Phospho-alpha-D-ribose 1-diphosphate <=> Orotidine 5'-phosphate. Orotidine 5'-phosphate + Diphosphate <=> Orotate + 5-Phospho-alpha-D-ribose 1-diphosphate (R01870, EC 2.4.2.10). Catalysed by orotate phosphoribosyltransferase: pyrE (ACF3OH_05545).
- dTMP => dTDP. ATP + dTMP <=> ADP + dTDP (R02094, EC 2.7.4.9). Catalysed by dTMP kinase: tmk (ACF3OH_13695).
- Uridine => UMP. ATP + Uridine <=> ADP + UMP (R00964, EC 2.7.1.48). Catalysed by uridine kinase: udk (ACF3OH_07745).
- Uridine => UMP. UTP + Uridine <=> UDP + UMP (R00967). Catalysed by uridine kinase: udk.
- Uridine => UMP. GTP + Uridine <=> GDP + UMP (R00968, EC 2.7.1.48). Catalysed by uridine kinase: udk.
- Uridine => UMP. ITP + Uridine <=> IDP + UMP (R00970). Catalysed by uridine kinase: udk.
- Uridine => UMP. dGTP + Uridine <=> dGDP + UMP (R01880). Catalysed by uridine kinase: udk.
- Uridine => UMP. dTTP + Uridine <=> dTDP + UMP (R02097). Catalysed by uridine kinase: udk.
- Uridine => UMP. dCTP + Uridine <=> dCDP + UMP (R02327). Catalysed by uridine kinase: udk.
- Uridine => UMP. dUTP + Uridine <=> dUDP + UMP (R02332). Catalysed by uridine kinase: udk.
- dUMP => dUDP. ATP + dUMP <=> ADP + dUDP (R02098, EC 2.7.4.9). Catalysed by dTMP kinase: tmk.
- Cytidine => CMP. ATP + Cytidine <=> ADP + CMP (R00513, EC 2.7.1.48). Catalysed by uridine kinase: udk.
- Cytidine => CMP. UTP + Cytidine <=> UDP + CMP (R00516). Catalysed by uridine kinase: udk.
- Cytidine => CMP. GTP + Cytidine <=> GDP + CMP (R00517, EC 2.7.1.48). Catalysed by uridine kinase: udk.
- Cytidine => CMP. dATP + Cytidine <=> dADP + CMP (R01548). Catalysed by uridine kinase: udk.
- Cytidine => CMP. dGTP + Cytidine <=> dGDP + CMP (R02091). Catalysed by uridine kinase: udk.
- Cytidine => CMP. dCTP + Cytidine <=> dCDP + CMP (R02371). Catalysed by uridine kinase: udk.
- Cytidine => CMP. dUTP + Cytidine <=> dUDP + CMP (R02372). Catalysed by uridine kinase: udk.
